1-deoxy-D-xylulose 5-phosphate biosynthesis in Mycolicibacterium brumae

Class: Metabolic intermediate biosynthesis. Proteins placed by automatic annotation (unreviewed entries).

Sub-pathway: 1-deoxy-D-xylulose 5-phosphate from D-glyceraldehyde 3-phosphate and pyruvate
Step 1 of 1: 1-deoxy-D-xylulose-5-phosphate synthase (EC 2.2.1.7). Genes: dxs (CQY22_006865, A0A2G5PDK3)
  D-glyceraldehyde 3-phosphate + pyruvate + H(+) = 1-deoxy-D-xylulose 5-phosphate + CO2 [RHEA:12605]
